# Teichoic acid biosynthesis - Comamonas piscis
KEGG pathway cpis00552
Organism: Comamonas piscis (Prokaryotes > Bacteria > Betaproteobacteria > Comamonas)
Projected from a reference pathway through KEGG orthologs, so not all of it need apply to this organism.
Only part of this genome's gene assignments is listed here.
Class: Metabolism > Glycan biosynthesis and metabolism

## Reactions
* di-trans,poly-cis-Undecaprenyl diphosphate => di-trans,poly-cis-Undecaprenyl phosphate. di-trans,poly-cis-Undecaprenyl diphosphate + H2O <=> di-trans,poly-cis-Undecaprenyl phosphate + Orthophosphate (R05627, EC 3.6.1.27). Catalysed by undecaprenyl-diphosphatase: HS961_17630.
